Organism: Brassica oleracea
Source: MapMan bin assignment (PLAZA 5.0)

Genes assigned to this bin (2):
- BolC7t42992H
- BolC9t54020H

MapMan bin: Photosynthesis > photophosphorylation > photosystem II > photosynthetic acclimation > non-photochemical quenching (NPQ) > qE/qZ-type quenching > xanthophyll cycle > zeaxanthin epoxidase (ZEP)
Identifier: 1.1.1.5.3.1.2.2
Parent bin: Photosynthesis > photophosphorylation > photosystem II > photosynthetic acclimation > non-photochemical quenching (NPQ) > qE/qZ-type quenching > xanthophyll cycle
